Valine, leucine, and isoleucine metabolism in Shewanella piezotolerans WP3
Subsystem of EMBL GEMs Shewanella piezotolerans WP3, a genome-scale metabolic model of Shewanella piezotolerans WP3. It holds 22 reactions and 19 genes.
The model file names no subsystems; reactions are grouped by the subsystem or pathway that their identifiers have in BiGG, VMH, KEGG or MetaCyc, so a group may be only a fragment of its pathway.

1. 3-hydroxyisobutyryl-CoA hydrolase, EC 3.1.2.4
   H2O + (S)-3-Hydroxyisobutyryl-CoA -> CoA + H+ + 3-Hydroxy-2-methylpropanoate  (cytosol)

2. 3-hydroxyisobutyrate dehydrogenase, EC 1.1.1.35
   NAD+ + 3-Hydroxy-2-methylpropanoate -> H+ + NADH + (S)-Methylmalonate semialdehyde  (cytosol)
   Genes: WP_020913432.1

3. Acyl CoA dehydrogenase  isobutyryl CoA, EC 1.3.99.2
   O2 + 2 Isobutyryl-CoA -> 2 H2O + 2 2-Methylprop-2-enoyl-CoA  (cytosol)
   Genes: WP_020914884.1

4. Dihydroxy-acid dehydratase (2,3-dihydroxy-3-methylbutanoate), EC 4.2.1.9
   (R)-2,3-Dihydroxy-3-methylbutanoate -> 3-Methyl-2-oxobutanoate + H2O  (cytosol)
   Genes: WP_020910578.1 or WP_020911805.1

5. 2-isopropylmalate synthase, EC 2.3.3.13
   3-Methyl-2-oxobutanoate + Acetyl-CoA + H2O -> 3-Carboxy-3-hydroxy-4-methylpentanoate + CoA + H+  (cytosol)
   Genes: WP_020912324.1

6. 2-isopropylmalate hydratase, EC 4.2.1.33
   2-Isopropylmaleate + H2O <-> 3-Carboxy-3-hydroxy-4-methylpentanoate  (cytosol)
   Genes: WP_020912326.1 and WP_020912327.1

7. Valine dehydrogenase, EC 1.4.1.23, 1.4.1.9
   H2O + NAD+ + L-Valine <-> 3-Methyl-2-oxobutanoate + H+ + NADH + Ammonium  (cytosol)
   Genes: WP_020911997.1

8. Valine transaminase, EC 2.6.1.6
   2-Oxoglutarate + L-Valine <-> 3-Methyl-2-oxobutanoate + L-Glutamate  (cytosol)
   Genes: WP_020910553.1 or WP_020910577.1

9. Valine-pyruvate aminotransferase, EC 2.6.1.66
   3-Methyl-2-oxobutanoate + L-Alanine -> Pyruvate + L-Valine  (cytosol)
   Genes: WP_020913243.1

10. 2-aceto-2-hydroxybutanoate synthase, EC 2.2.1.6
   2-Oxobutanoate + H+ + Pyruvate -> (S)-2-Aceto-2-hydroxybutanoate + CO2  (cytosol)
   Genes: (WP_020910575.1 and WP_020910576.1) or (WP_020912922.1 and WP_020912923.1)

11. Ketol-acid reductoisomerase (2-Acetolactate), EC 1.1.1.86
   (S)-2-Aceto-2-hydroxybutanoate + H+ + NADPH <-> (R)-2,3-Dihydroxy-3-methylpentanoate + NADP+  (cytosol)
   Genes: WP_020910574.1

12. Dihydroxy-acid dehydratase (2,3-dihydroxy-3-methylpentanoate), EC 4.2.1.9
   (R)-2,3-Dihydroxy-3-methylpentanoate -> (S)-3-Methyl-2-oxopentanoate + H2O  (cytosol)
   Genes: WP_020910578.1 or WP_020911805.1

13. Isoleucine transaminase, EC 2.6.1.42
   2-Oxoglutarate + L-Isoleucine <-> (S)-3-Methyl-2-oxopentanoate + L-Glutamate  (cytosol)
   Genes: WP_020910553.1 or WP_020910577.1

14. Leucine transaminase, EC 2.6.1.67
   2-Oxoglutarate + L-Leucine <-> 4-Methyl-2-oxopentanoate + L-Glutamate  (cytosol)
   Genes: WP_020910553.1

15. Leucine transaminase (irreversible), EC 2.6.1.67
   4-Methyl-2-oxopentanoate + L-Glutamate -> 2-Oxoglutarate + L-Leucine  (cytosol)
   Genes: WP_020910577.1

16. L leucine dehydrogenase, EC 1.4.1.9
   H2O + L-Leucine + NAD+ <-> 4-Methyl-2-oxopentanoate + H+ + NADH + Ammonium  (cytosol)
   Genes: WP_020911997.1

17. Acetolactate synthase, EC 2.2.1.6
   H+ + 2 Pyruvate -> (S)-2-Acetolactate + CO2  (cytosol)
   Genes: (WP_020910575.1 and WP_020910576.1) or (WP_020912922.1 and WP_020912923.1)

18. Ketol-acid reductoisomerase (2,3-dihydroxy-3-methylbutanoate), EC 1.1.1.86
   (R)-2,3-Dihydroxy-3-methylbutanoate + NADP+ <-> (S)-2-Acetolactate + H+ + NADPH  (cytosol)
   Genes: WP_020910574.1

19. 3-isopropylmalate dehydrogenase, EC 1.1.1.85
   3-Carboxy-2-hydroxy-4-methylpentanoate + NAD+ -> 3-Carboxy-4-methyl-2-oxopentanoate + H+ + NADH  (cytosol)
   Genes: WP_020912325.1

20. 2-Oxo-4-methyl-3-carboxypentanoate decarboxylation, EC 1.1.1.85
   3-Carboxy-4-methyl-2-oxopentanoate + H+ -> 4-Methyl-2-oxopentanoate + CO2  (cytosol)
   Genes: WP_020912325.1 (can also be spontaneous)

21. 3-isopropylmalate dehydratase, EC 4.2.1.33
   3-Carboxy-2-hydroxy-4-methylpentanoate <-> 2-Isopropylmaleate + H2O  (cytosol)
   Genes: WP_020912326.1 and WP_020912327.1

22. L-threonine deaminase, EC 4.3.1.19
   L-Threonine -> 2-Oxobutanoate + Ammonium  (cytosol)
   Genes: WP_020910579.1 or WP_020914251.1